MapMan bin: Lipid metabolism > lipid degradation > phospholipase activities > phospholipase C activities
Species: Setaria italica
Database: MapMan bin assignment (PLAZA 5.0)
Identifier: 5.7.2.3
Parent bin: Lipid metabolism > lipid degradation > phospholipase activities
Child terms with annotated genes: Lipid metabolism > lipid degradation > phospholipase activities > phospholipase C activities > phospholipase C (nPLC) (5)

Lipid metabolism > lipid degradation > phospholipase activities > phospholipase C activities > phospholipase C (nPLC) (5):
Seita.5G067300, Seita.5G456700, Seita.8G170900, Seita.9G007200, Seita.9G027800
